A KEGG organism pathway
Organism: Choristoneura fumiferana (eastern spruce budworm) (Eukaryotes > Animals > Insects > Lepidoptera)
Projected from a reference pathway through KEGG orthologs, so not all of it need apply to this organism.
Only part of this genome's gene assignments is listed here.

## Reaction sequence 1 (genes listed for only part of it)
1. D-Glucose 1-phosphate => UDP-glucose. UTP + D-Glucose 1-phosphate <=> Diphosphate + UDP-glucose (R00289, EC 2.7.7.9). Catalysed by UTP--glucose-1-phosphate uridylyltransferase: UGP (141439257).
2. UDP-glucose => UDP-glucuronate. UDP-glucose + H2O + 2 NAD+ <=> UDP-glucuronate + 2 NADH + 2 H+ (R00286, EC 1.1.1.22). Catalysed by UDPglucose 6-dehydrogenase: sgl (141442627).
3. UDP-glucuronate <=> beta-D-Glucuronoside. UDP-glucuronate + ROH <=> UDP + beta-D-Glucuronoside (R01383, EC 2.4.1.17). Catalysed by glucuronosyltransferase: 141430256, UGT47A1 (141432743), 141436964, 141440399, 141442827.
4. beta-D-Glucuronoside => D-Glucuronate. H2O + beta-D-Glucuronoside <=> D-Glucuronate + Alcohol (R01478, EC 3.2.1.31). Catalysed by beta-glucuronidase: 141437513.
5. D-Glucuronate <=> L-Gulonate. L-Gulonate + NADP+ <=> D-Glucuronate + NADPH + H+ (R01481, EC 1.1.1.2). Catalysed by alcohol dehydrogenase (NADP+): 141432740.
6. L-Gulonate <=> L-Gulono-1,4-lactone. Reaction R02933.
7. L-Gulono-1,4-lactone => Ascorbate. Reaction R03184 then R00647 or R10053.

## Further reactions
* UDP-glucuronate => D-Glucuronate. UDP-glucuronate + H2O <=> UDP + D-Glucuronate (R08615, EC 2.4.1.17). Catalysed by glucuronosyltransferase: 141430256, UGT47A1, 141436964, 141440399, 141442827.
* D-Glucuronolactone <=> D-Glucarate. D-Glucuronolactone + NAD+ + 2 H2O <=> D-Glucarate + NADH + H+ (R02957, EC 1.2.1.3). Catalysed by aldehyde dehydrogenase (NAD+): 141427390, Aldh (141440052); aldehyde dehydrogenase family 7 member A1: Aldh7A1 (141427978).
* 2,5-Dioxopentanoate <=> 2-Oxoglutarate. 2,5-Dioxopentanoate + NADP+ + H2O <=> 2-Oxoglutarate + NADPH + H+ (R00264, EC 1.2.1.3). Catalysed by aldehyde dehydrogenase (NAD+): 141427390, Aldh.

This pathway is Ascorbate and aldarate metabolism - Choristoneura fumiferana (eastern spruce budworm).
KEGG pathway cfum00053
Class: Metabolism > Carbohydrate metabolism
